MapMan bin: RNA biosynthesis > transcriptional regulation > transcription factor (TUB)
Species: Miscanthus sinensis
Database: MapMan bin assignment (PLAZA 5.0)
Identifier: 15.5.21
Parent bin: RNA biosynthesis > transcriptional regulation

Genes assigned to this bin (32):
Misin02G348200 Misin03G355000 Misin04G387100 Misin05G219000 Misin05G278200 Misin05G324600 Misin06G218000 Misin06G325300 Misin07G062100 Misin07G195700 Misin07G203800 Misin07G460400 Misin07G513500 Misin08G061100 Misin08G255900 Misin09G031600 Misin10G036100 Misin10G080200 Misin11G270200 Misin12G281000 Misin14G052800 Misin16G157800 Misin16G199100 Misin16G225500 Misin17G155400
Misin17G202600 Misin17G238800 Misin18G150600 MisinT393900 MisinT402000 MisinT471900 MisinT528100
